oxalate degradation VI

Organism: Aquilegia coerulea
Source: AcoeruleaCyc enzyme list, placed on PMN pathways by enzyme name (computationally predicted pathway/genome database)

Identifier: PWY-7985
Pathway class: Oxalate Degradation
Evidence in the reference record: computational

Summary (from the reference record of this pathway):
Oxalate is the most oxidized two-carbon compound. It is made in high concentrations by some plants and fungi and can reach high micromolar concentrations in soil. Oxalate is toxic to mammals but is metabolized by many bacteria and plants by various pathways. In high concentrations, it causes death in humans and animals because of its corrosive effects, while smaller amounts can cause various pathological disorders, including hyperoxaluria, calcium oxalate stones, pyridoxine deficiency, and even renal failure. In oxalate-accumulating plants, calcium oxalate crystal accumulation occurs in specialized idioblast cells. The crystals are thought to deter herbivore feeding [PMID 16514014] and may also serve a role in regulating free calcium levels [PMID 15862089]. EC 6.2.1.8, oxalate—CoA ligase, the key enzyme in this pathway, was originally reported from extracts of seeds from peas [PMID 13705596, 16655888] and eventually also from lupin, pumpkin and wheat germ [PMID 4288975]. The AAE3 gene that encodes the enzyme in Arabidopsis thaliana was discovered many years later. Assays with several carboxylic and fatty acids yielded very low activity, indicating that the enzyme is highly specific for oxalate. Two mutant strains were shown to have three-fold higher levels of oxalate compared with the wild type and to have reduced and delayed germination, indicating that the enzyme is required in Arabidopsis for oxalate degradation [PMID 22447686]. Studies of the orthologous enzyme from yeast suggested that the enzyme catalyzes the first step in an oxalate degradation pathway. Since no other oxalate degrading enzymes such as EC 4.1.1.2, oxalate decarboxylase, or EC 1.2.3.4, oxalate oxidase, have been found in yeast, the AAE3-dependent pathway of oxalate degradation may be the sole pathway of degrading oxalate to CO2 in yeast [PMID 24291261].

Reactions in order:
1. coenzyme A + oxalate + ATP => oxalyl-CoA + diphosphate + AMP (EC 6.2.1.8; OXALATE--COA-LIGASE-RXN)
   enzyme: oxalate--CoA ligase, encoded by Aqcoe7G037000
2. H+ + oxalyl-CoA => CO2 + formyl-CoA (EC 4.1.1.8; OXALYL-COA-DECARBOXYLASE-RXN)
   enzyme: oxalyl-CoA decarboxylase, encoded by Aqcoe3G020900
3. H2O + formyl-CoA => H+ + formate + coenzyme A (EC 3.1.2.10; FORMYL-COA-HYDROLASE-RXN)
   no enzyme is linked to this step in the database
4. formate + NAD+ => CO2 + NADH (EC 1.17.1.9; 1.2.1.2-RXN)
   enzyme: formate dehydrogenase, encoded by Aqcoe2G362000, Aqcoe3G292900

Genes (4): Aqcoe7G037000, Aqcoe3G020900, Aqcoe2G362000, Aqcoe3G292900
